L-leucine biosynthesis in Prevotella bivia DSM 20514

Class: Amino-acid biosynthesis. Proteins placed by automatic annotation (unreviewed entries).

Sub-pathway: L-leucine from 3-methyl-2-oxobutanoate
Step 4 of 4: branched-chain-amino-acid transaminase (EC 2.6.1.42). Genes: PrebiDRAFT_0363 (I4Z7D5)
  L-valine + 2-oxoglutarate = 3-methyl-2-oxobutanoate + L-glutamate [RHEA:24813]
  L-isoleucine + 2-oxoglutarate = (S)-3-methyl-2-oxopentanoate + L-glutamate [RHEA:24801]
  L-leucine + 2-oxoglutarate = 4-methyl-2-oxopentanoate + L-glutamate [RHEA:18321]
